Purine nucleoside salvage in Kaistella haifensis DSM 19056

Class: Purine metabolism. Proteins placed by automatic annotation (unreviewed entries).

Other members. Genes: AP75_00475 (A0A246BDK9)
